D-Amino acid metabolism - Micromonas commoda
KEGG pathway mis00470
Organism: Micromonas commoda (Eukaryotes > Plants > Green algae > Mamiellophyceae)
Derived from the reference map by orthology, which does not show that the pathway is active here.
Class: Metabolism > Metabolism of other amino acids

Reactions:
  L-Serine <=> D-Serine (R00589, EC 5.1.1.18). Catalysed by serine racemase: MICPUN_86447.
  D-Cysteine => Pyruvate. D-Cysteine + H2O <=> Hydrogen sulfide + Ammonia + Pyruvate (R01874, EC 4.4.1.15). Catalysed by D-cysteine desulfhydrase: MICPUN_98066.
  LL-2,6-Diaminoheptanedioate <=> meso-2,6-Diaminoheptanedioate (R02735, EC 5.1.1.7). Catalysed by diaminopimelate epimerase: MICPUN_59246.
  meso-2,6-Diaminoheptanedioate => L-Lysine. meso-2,6-Diaminoheptanedioate <=> L-Lysine + CO2 (R00451, EC 4.1.1.20). Catalysed by diaminopimelate decarboxylase: MICPUN_80416.
